Phytohormone action > signalling peptides > NCRP (non-cysteine-rich-peptide) category > CLE-TDIF-peptide activity
Tripterygium wilfordii, MapMan bin assignment (PLAZA 5.0)

Identifier: 11.10.1.9
Parent bin: Phytohormone action > signalling peptides > NCRP (non-cysteine-rich-peptide) category
Child terms with annotated genes: Phytohormone action > signalling peptides > NCRP (non-cysteine-rich-peptide) category > CLE-TDIF-peptide activity > TDIF-precursor polypeptide (2); Phytohormone action > signalling peptides > NCRP (non-cysteine-rich-peptide) category > CLE-TDIF-peptide activity > TDIF-peptide receptor (PXY) (2)

Phytohormone action > signalling peptides > NCRP (non-cysteine-rich-peptide) category > CLE-TDIF-peptide activity > TDIF-precursor polypeptide (2):
- TWI36G1499
- TWI38G1398

Phytohormone action > signalling peptides > NCRP (non-cysteine-rich-peptide) category > CLE-TDIF-peptide activity > TDIF-peptide receptor (PXY) (2):
TWI14G1160 TWI39G0899
